Urea degradation in Streptomyces lasalocidi

Class: Nitrogen metabolism. Proteins placed by automatic annotation (unreviewed entries).

Sub-pathway: CO(2) and NH(3) from urea (urease route)
Step 1 of 1: urease (EC 3.5.1.5). Genes: ureA (E4U91_01785, A0A4U5WCQ2), ureB (E4U91_05230, A0A4U5WCS3), ureC (E4U91_05225, A0A4U5WCS4), ureA (E4U91_05235, A0A4U5WD18), ureA (E4U91_24435, A0A4U5WLJ4), ureC (E4U91_24440, A0A4U5WM21), ureC (E4U91_01790, A0A4V6AV92)
  urea + 2 H2O + H(+) = hydrogencarbonate + 2 NH4(+) [RHEA:20557]
